A KEGG organism pathway
Organism: Sphingorhabdus sp. YGSMI21 (Prokaryotes > Bacteria > Alphaproteobacteria > Sphingorhabdus)
Derived from the reference map by orthology, which does not show that the pathway is active here.

[Reaction sequence 1 (genes listed for only part of it)]
Step 1: Acetyl-CoA <=> Acetoacetyl-CoA. 2 Acetyl-CoA <=> CoA + Acetoacetyl-CoA (R00238, EC 2.3.1.9). Catalysed by acetyl-CoA C-acetyltransferase: CHN51_05375, CHN51_07940, CHN51_14395.
Step 2: Acetoacetyl-CoA + Acetyl-CoA => (S)-3-Hydroxy-3-methylglutaryl-CoA. Reaction R01978. No gene is listed for this step.
Step 3: (S)-3-Hydroxy-3-methylglutaryl-CoA => Acetoacetate + Acetyl-CoA. (S)-3-Hydroxy-3-methylglutaryl-CoA <=> Acetyl-CoA + Acetoacetate (R01360, EC 4.1.3.4). Catalysed by hydroxymethylglutaryl-CoA lyase: CHN51_04200, CHN51_05525.
Step 4: Acetoacetate <=> (R)-3-Hydroxybutanoate. (R)-3-Hydroxybutanoate + NAD+ <=> Acetoacetate + NADH + H+ (R01361, EC 1.1.1.30). Catalysed by 3-hydroxybutyrate dehydrogenase: CHN51_11550, CHN51_14120.
Step 5: From the product of step 3: Acetoacetate => Acetone. Reaction R01366. No gene is listed for this step.

[Further reactions]
- Succinate semialdehyde => Succinate. Succinate semialdehyde + NAD+ + H2O <=> Succinate + NADH + H+ (R00713, EC 1.2.1.16). Catalysed by succinate-semialdehyde dehydrogenase / glutarate-semialdehyde dehydrogenase: CHN51_09850, CHN51_15980.
- Succinate semialdehyde => Succinate. Succinate semialdehyde + NADP+ + H2O <=> Succinate + NADPH + H+ (R00714, EC 1.2.1.16, 1.2.1.79). Catalysed by succinate-semialdehyde dehydrogenase / glutarate-semialdehyde dehydrogenase: CHN51_09850, CHN51_15980.
- Acetoacetate <=> Acetoacetyl-CoA. Succinyl-CoA + Acetoacetate <=> Succinate + Acetoacetyl-CoA (R00410, EC 2.8.3.5). Catalysed by 3-oxoacid CoA-transferase subunit A: CHN51_03495; 3-oxoacid CoA-transferase subunit B: CHN51_03480.
- Succinate <=> Fumarate. Quinone + Succinate <=> Hydroquinone + Fumarate (R02164, EC 1.3.5.1). Catalysed by succinate dehydrogenase flavoprotein subunit: CHN51_14080; succinate dehydrogenase iron-sulfur subunit: CHN51_04675; succinate dehydrogenase cytochrome b subunit: sdhC (CHN51_14070); succinate dehydrogenase membrane anchor subunit: sdhD (CHN51_14075).
- Pyruvate => (S)-2-Acetolactate. (S)-2-Acetolactate + CO2 <=> 2 Pyruvate (R00226, EC 2.2.1.6). Catalysed by acetolactate synthase I/II/III large subunit: CHN51_09845, CHN51_11585, CHN51_15775; acetolactate synthase I/III small subunit: CHN51_15780.
- (R)-Acetoin <=> (R,R)-Butane-2,3-diol. (R,R)-Butane-2,3-diol + NAD+ <=> (R)-Acetoin + NADH + H+ (R02946, EC 1.1.1.4). Catalysed by meso-butanediol dehydrogenase / (S,S)-butanediol dehydrogenase / diacetyl reductase: CHN51_04375.
- Diacetyl => (R)-Acetoin. (R)-Acetoin + NAD+ <=> Diacetyl + NADH + H+ (R02855, EC 1.1.1.303). Catalysed by meso-butanediol dehydrogenase / (S,S)-butanediol dehydrogenase / diacetyl reductase: CHN51_04375.
- Diacetyl => (S)-Acetoin. Diacetyl + NADH + H+ <=> (S)-Acetoin + NAD+ (R09078, EC 1.1.1.304). Catalysed by meso-butanediol dehydrogenase / (S,S)-butanediol dehydrogenase / diacetyl reductase: CHN51_04375.
- (S)-Acetoin <=> (S,S)-Butane-2,3-diol. (S,S)-Butane-2,3-diol + NAD+ <=> (S)-Acetoin + NADH + H+ (R03707, EC 1.1.1.76). Catalysed by meso-butanediol dehydrogenase / (S,S)-butanediol dehydrogenase / diacetyl reductase: CHN51_04375.
- Pyruvate => Acetyl-CoA. 2 Reduced ferredoxin + Acetyl-CoA + CO2 + 2 H+ <=> 2 Oxidized ferredoxin + Pyruvate + CoA (R01196, EC 1.2.7.11). Catalysed by 2-oxoglutarate/2-oxoacid ferredoxin oxidoreductase subunit alpha: CHN51_17585; 2-oxoglutarate/2-oxoacid ferredoxin oxidoreductase subunit beta: CHN51_17580.
- Butanal => Butanoyl-CoA. Butanal + CoA + NAD+ <=> Butanoyl-CoA + NADH + H+ (R01172, EC 1.2.1.10). Catalysed by acetaldehyde dehydrogenase: CHN51_06970, CHN51_18320.
- Crotonoyl-CoA <=> (S)-3-Hydroxybutanoyl-CoA. (S)-3-Hydroxybutanoyl-CoA <=> Crotonoyl-CoA + H2O (R03026, EC 4.2.1.17). Catalysed by enoyl-CoA hydratase: CHN51_12160; 3-hydroxyacyl-CoA dehydrogenase / enoyl-CoA hydratase / 3-hydroxybutyryl-CoA epimerase: CHN51_05370.
- (S)-3-Hydroxybutanoyl-CoA <=> Acetoacetyl-CoA. (S)-3-Hydroxybutanoyl-CoA + NAD+ <=> Acetoacetyl-CoA + NADH + H+ (R01975, EC 1.1.1.35). Catalysed by 3-hydroxyacyl-CoA dehydrogenase / enoyl-CoA hydratase / 3-hydroxybutyryl-CoA epimerase: CHN51_05370; 3-hydroxyacyl-CoA dehydrogenase: CHN51_15075.
- (S)-3-Hydroxybutanoyl-CoA <=> Acetoacetyl-CoA. (S)-3-Hydroxybutanoyl-CoA + NADP+ <=> Acetoacetyl-CoA + NADPH + H+ (R01976, EC 1.1.1.157). Catalysed by 3-hydroxybutyryl-CoA dehydrogenase: CHN51_02930.
- (S)-3-Hydroxybutanoyl-CoA <=> (R)-3-Hydroxybutanoyl-CoA (R03276, EC 5.1.2.3). Catalysed by 3-hydroxyacyl-CoA dehydrogenase / enoyl-CoA hydratase / 3-hydroxybutyryl-CoA epimerase: CHN51_05370.
- Maleic acid <=> Fumarate (R01087, EC 5.2.1.1). Catalysed by maleate isomerase: CHN51_07625.
- meso-2,3-Butanediol <=> (R)-Acetoin. meso-2,3-Butanediol + NAD+ <=> (R)-Acetoin + NADH + H+ (R10505, EC 1.1.1.-). Catalysed by meso-butanediol dehydrogenase / (S,S)-butanediol dehydrogenase / diacetyl reductase: CHN51_04375.

[Compounds on the reference map, across all species]
Pyruvate; Acetyl-CoA; L-Glutamate; 2-Oxoglutarate; Succinate; Succinyl-CoA; Fumarate; Methanol; Butanoyl-CoA; Acetoacetate; Acetone; Succinate semialdehyde; Butanoic acid; Acetoacetyl-CoA; 4-Aminobutanoate; (S)-3-Hydroxy-3-methylglutaryl-CoA; (R)-Malate; Diacetyl; (R)-Acetoin; Crotonoyl-CoA; 4-Hydroxybutanoic acid; (R)-3-Hydroxybutanoate; (S)-3-Hydroxybutanoyl-CoA; Maleic acid; Butanal; (S)-Acetoin; Propan-2-ol; Vinylacetyl-CoA; Glutaconyl-1-CoA; Butanoylphosphate; 2-Hydroxyglutarate; (R,R)-Butane-2,3-diol; (S,S)-Butane-2,3-diol; 2-Hydroxyglutaryl-CoA; (R)-3-Hydroxybutanoyl-CoA; (R)-3-((R)-3-Hydroxybutanoyloxy)butanoate; (S)-2-Acetolactate; 1-Butanol; Poly-beta-hydroxybutyrate; 3-Butynoate; 3-Butyn-1-al; 3-Butyn-1-ol; 4-Hydroxybutyryl-CoA; Methyl acetate; meso-2,3-Butanediol; Propane; Butane

Name of this pathway: Butanoate metabolism - Sphingorhabdus sp. YGSMI21
KEGG pathway sphy00650
Class: Metabolism > Carbohydrate metabolism

[Related pathways]
- Glycolysis / Gluconeogenesis; Citrate cycle (TCA cycle); Alanine, aspartate and glutamate metabolism; Arginine and proline metabolism; Pyruvate metabolism; Vitamin B6 metabolism
